Vesicle trafficking > post-Golgi trafficking > vesicle tethering > Golgin-mediated tethering > golgin (GC6)
Triticum turgidum, MapMan bin assignment (PLAZA 5.0)

Identifier: 22.3.4.10.7
Parent bin: Vesicle trafficking > post-Golgi trafficking > vesicle tethering > Golgin-mediated tethering

Genes assigned to this bin (2):
- TRITD5Av1G052000
- TRITD5Bv1G047930
